Organism: Acidipropionibacterium jensenii. Proteins placed by automatic annotation (unreviewed entries).

Member: glucosamine-1-phosphate N-acetyltransferase (EC 2.3.1.157); UDP-N-acetylglucosamine diphosphorylase (EC 2.7.7.23). Genes: glmU_1 (NCTC13652_00064, A0A448NVA8)
  alpha-D-glucosamine 1-phosphate + acetyl-CoA = N-acetyl-alpha-D-glucosamine 1-phosphate + CoA + H(+) [RHEA:13725]
  N-acetyl-alpha-D-glucosamine 1-phosphate + UTP + H(+) = UDP-N-acetyl-alpha-D-glucosamine + diphosphate [RHEA:13509]

Pathway: LPS lipid A biosynthesis (bacterial outer membrane biogenesis) in Acidipropionibacterium jensenii.
